Pathway: Methane metabolism - Halobacterium noricense
KEGG pathway hno00680
Organism: Halobacterium noricense (Prokaryotes > Archaea > Methanobacteriota > Halobacterium)
Genes are placed on KEGG's reference pathway by orthology. The organism may not use every step.
Class: Metabolism > Energy metabolism

[F420 biosynthesis, archaea (module M00378, complete in this genome)]
1) 5-Amino-6-(1-D-ribitylamino)uracil => 5-Amino-5-(4-hydroxybenzyl)-6-(D-ribitylimino)-5,6-dihydrouracil. 5-Amino-6-(1-D-ribitylamino)uracil + L-Tyrosine + S-Adenosyl-L-methionine <=> 5-Amino-5-(4-hydroxybenzyl)-6-(D-ribitylimino)-5,6-dihydrouracil + Iminoglycine + L-Methionine + 5'-Deoxyadenosine (R12161, EC 2.5.1.147). Catalysed by 5-amino-6-(D-ribitylamino)uracil---L-tyrosine 4-hydroxyphenyl transferase: cofH (LT974_13120).
2) 5-Amino-5-(4-hydroxybenzyl)-6-(D-ribitylimino)-5,6-dihydrouracil => 7,8-Didemethyl-8-hydroxy-5-deazariboflavin. 5-Amino-5-(4-hydroxybenzyl)-6-(D-ribitylimino)-5,6-dihydrouracil + S-Adenosyl-L-methionine <=> 7,8-Didemethyl-8-hydroxy-5-deazariboflavin + Ammonia + L-Methionine + 5'-Deoxyadenosine (R12162, EC 4.3.1.32). Catalysed by 7,8-didemethyl-8-hydroxy-5-deazariboflavin synthase: cofG (LT974_13105).
3) New starting compound: (2S)-2-Phospholactate => (2S)-Lactyl-2-diphospho-5'-guanosine. (2S)-2-Phospholactate + GTP <=> (2S)-Lactyl-2-diphospho-5'-guanosine + Diphosphate (R09397, EC 2.7.7.68). Catalysed by 2-phospho-L-lactate/phosphoenolpyruvate guanylyltransferase: cofC (LT974_13095).
4) (2S)-Lactyl-2-diphospho-5'-guanosine + 7,8-Didemethyl-8-hydroxy-5-deazariboflavin => Coenzyme F420-0. 7,8-Didemethyl-8-hydroxy-5-deazariboflavin + (2S)-Lactyl-2-diphospho-5'-guanosine <=> Coenzyme F420-0 + GMP (R09398, EC 2.7.8.28). Catalysed by LPPG:FO 2-phospho-L-lactate transferase: cofD (LT974_11120).
5) Coenzyme F420-0 => Coenzyme F420-1. Coenzyme F420-0 + GTP + L-Glutamate <=> Coenzyme F420-1 + GDP + Orthophosphate (R09399, EC 6.3.2.31). Catalysed by coenzyme F420-0:L-glutamate ligase / coenzyme F420-1:gamma-L-glutamate ligase: LT974_14740.
6) Coenzyme F420-1 => Coenzyme F420. Coenzyme F420-1 + GTP + L-Glutamate <=> Coenzyme F420 + GDP + Orthophosphate (R09400, EC 6.3.2.34). Catalysed by coenzyme F420-0:L-glutamate ligase / coenzyme F420-1:gamma-L-glutamate ligase: LT974_14740.

[Formaldehyde assimilation, serine pathway (module M00346, partly present)]
1) Glycine => L-Serine. 5,10-Methylenetetrahydrofolate + Glycine + H2O <=> Tetrahydrofolate + L-Serine (R00945, EC 2.1.2.1). Catalysed by glycine hydroxymethyltransferase: LT974_10115.
2) L-Serine => Hydroxypyruvate. L-Serine + Glyoxylate <=> Hydroxypyruvate + Glycine (R00588, EC 2.6.1.45). Catalysed by alanine-glyoxylate transaminase / serine-glyoxylate transaminase / serine-pyruvate transaminase: LT974_10565.
3) Hydroxypyruvate => D-Glycerate. Reaction R01388. No gene is listed for this step.
4) D-Glycerate => 2-Phospho-D-glycerate. D-Glycerate + ATP <=> 2-Phospho-D-glycerate + ADP (R08572, EC 2.7.1.165). Catalysed by glycerate 2-kinase: LT974_05380.
5) 2-Phospho-D-glycerate <=> Phosphoenolpyruvate. 2-Phospho-D-glycerate <=> Phosphoenolpyruvate + H2O (R00658, EC 4.2.1.11). Catalysed by enolase 1/2/3: eno (LT974_10960).
6) Phosphoenolpyruvate => Oxaloacetate. Orthophosphate + Oxaloacetate <=> H2O + Phosphoenolpyruvate + CO2 (R00345, EC 4.1.1.31). Catalysed by phosphoenolpyruvate carboxylase: ppc (LT974_04510).
7) Oxaloacetate => (S)-Malate. (S)-Malate + NAD+ <=> Oxaloacetate + NADH + H+ (R00342, EC 1.1.1.37). Catalysed by malate dehydrogenase: LT974_15405.
8) (S)-Malate => L-Malyl-CoA. Reaction R01256. No gene is listed for this step.
9) L-Malyl-CoA => Glyoxylate. Reaction R00473. No gene is listed for this step.
10) Glyoxylate => Glycine. Reaction R00588 (LT974_10565), as in step 2 of module M00346.

[Serine biosynthesis, glycerate-3P => serine (module M00020, partly present)]
1) 3-Phospho-D-glycerate => 3-Phosphonooxypyruvate. 3-Phospho-D-glycerate + NAD+ <=> 3-Phosphonooxypyruvate + NADH + H+ (R01513, EC 1.1.1.95). Catalysed by D-3-phosphoglycerate dehydrogenase / 2-oxoglutarate reductase: serA (LT974_00130), LT974_08455.
2) 3-Phosphonooxypyruvate => O-Phospho-L-serine. Reaction R04173. No gene is listed for this step.
3) O-Phospho-L-serine => L-Serine. O-Phospho-L-serine + H2O <=> L-Serine + Orthophosphate (R00582, EC 3.1.3.3). Catalysed by phosphoserine phosphatase: serB (LT974_00135).

[Further reactions]
- 5-Formyl-5,6,7,8-tetrahydromethanopterin <=> 5,10-Methenyltetrahydromethanopterin. 5,10-Methenyltetrahydromethanopterin + H2O <=> 5-Formyl-5,6,7,8-tetrahydromethanopterin + H+ (R03464, EC 3.5.4.27). Catalysed by methenyltetrahydromethanopterin cyclohydrolase: mch (LT974_11800).
- 5,10-Methylenetetrahydromethanopterin => 5-Methyl-5,6,7,8-tetrahydromethanopterin. 5,10-Methylenetetrahydromethanopterin + Reduced coenzyme F420 <=> 5-Methyl-5,6,7,8-tetrahydromethanopterin + Coenzyme F420 (R04464, EC 1.5.98.2). Catalysed by 5,10-methylenetetrahydromethanopterin reductase: LT974_14745.
- Coenzyme M 7-mercaptoheptanoylthreonine-phosphate heterodisulfide => Coenzyme B + Coenzyme M. Coenzyme B + Coenzyme M + 2 Reduced ferredoxin + 2 CO2 + 2 H+ <=> Coenzyme M 7-mercaptoheptanoylthreonine-phosphate heterodisulfide + 2 Oxidized ferredoxin + 2 Formate (R11944, EC 1.8.98.6). Catalysed by formate dehydrogenase (coenzyme F420) alpha subunit: fdhF (LT974_10300).
- Acetate <=> Acetyl-CoA. ATP + Acetate + CoA <=> AMP + Diphosphate + Acetyl-CoA (R00235, EC 6.2.1.1). Catalysed by acetyl-CoA synthetase: LT974_03080, acs (LT974_08970), acs (LT974_08990).
- L-Tyrosine => Tyramine. L-Tyrosine <=> Tyramine + CO2 (R00736, EC 4.1.1.25). Catalysed by tyrosine decarboxylase / aspartate 1-decarboxylase: mfnA (LT974_02395).
- (2R)-3-Sulfolactate => 3-Sulfopyruvate. (2R)-3-Sulfolactate + NAD+ <=> 3-Sulfopyruvate + NADH + H+ (R07136, EC 1.1.1.37). Catalysed by malate dehydrogenase: LT974_15405.
- Glycerone phosphate <=> D-Fructose 1,6-bisphosphate. D-Fructose 1,6-bisphosphate <=> Glycerone phosphate + D-Glyceraldehyde 3-phosphate (R01068, EC 4.1.2.13). Catalysed by fructose-bisphosphate aldolase, class I: LT974_04785, LT974_09805; fructose-bisphosphate aldolase / 2-amino-3,7-dideoxy-D-threo-hept-6-ulosonate synthase: LT974_02305.
- D-Fructose 1,6-bisphosphate => D-Fructose 6-phosphate. D-Fructose 1,6-bisphosphate + H2O <=> D-Fructose 6-phosphate + Orthophosphate (R00762, EC 3.1.3.11). Catalysed by fructose-1,6-bisphosphatase I: LT974_04780.
- L-Serine => 5,10-Methylenetetrahydromethanopterin. L-Serine + 5,6,7,8-Tetrahydromethanopterin <=> 5,10-Methylenetetrahydromethanopterin + Glycine + H2O (R09099, EC 2.1.2.1). Catalysed by glycine hydroxymethyltransferase: LT974_10115.
- 2-Phospho-D-glycerate <=> 3-Phospho-D-glycerate (R01518, EC 5.4.2.12). Catalysed by 2,3-bisphosphoglycerate-independent phosphoglycerate mutase: gpmI (LT974_12895).
- Phosphoenolpyruvate => Enolpyruvoyl-2-diphospho-5'-guanosine. Phosphoenolpyruvate + GTP <=> Enolpyruvoyl-2-diphospho-5'-guanosine + Diphosphate (R12646, EC 2.7.7.105). Catalysed by 2-phospho-L-lactate/phosphoenolpyruvate guanylyltransferase: cofC.
- Enolpyruvoyl-2-diphospho-5'-guanosine + 7,8-Didemethyl-8-hydroxy-5-deazariboflavin => Dehydro coenzyme F420-0. Enolpyruvoyl-2-diphospho-5'-guanosine + 7,8-Didemethyl-8-hydroxy-5-deazariboflavin <=> GMP + Dehydro coenzyme F420-0 (R12648, EC 2.7.8.28). Catalysed by LPPG:FO 2-phospho-L-lactate transferase: cofD.
- Formate => CO2. Formate + NAD+ <=> H+ + CO2 + NADH (R00519, EC 1.17.1.9). Catalysed by formate dehydrogenase major subunit: LT974_04355; formate dehydrogenase iron-sulfur subunit: LT974_04350.
- Formate => CO2. Formate + Coenzyme F420 <=> CO2 + Reduced coenzyme F420 (R10797, EC 1.17.98.3). Catalysed by formate dehydrogenase (coenzyme F420) alpha subunit: fdhF.
- Acetyl-CoA => Pyruvate. 2 Reduced ferredoxin + Acetyl-CoA + CO2 + 2 H+ <=> 2 Oxidized ferredoxin + Pyruvate + CoA (R01196, EC 1.2.7.1). Catalysed by pyruvate ferredoxin oxidoreductase alpha subunit: LT974_11045; pyruvate ferredoxin oxidoreductase beta subunit: LT974_11050.
- Pyruvate => Phosphoenolpyruvate. ATP + Pyruvate + H2O <=> AMP + Phosphoenolpyruvate + Orthophosphate (R00199, EC 2.7.9.2). Catalysed by pyruvate, water dikinase: ppsA (LT974_02405).

[Modules complete in this genome]
- F420 biosynthesis, archaea (M00378)
